Carbohydrate metabolism > starch metabolism > biosynthesis > ISA1-ISA2 isoamylase-type starch debranching complex
Cardamine hirsuta, MapMan bin assignment (PLAZA 5.0)

Identifier: 3.2.2.6
Parent bin: Carbohydrate metabolism > starch metabolism > biosynthesis
Child terms with annotated genes: Carbohydrate metabolism > starch metabolism > biosynthesis > ISA1-ISA2 isoamylase-type starch debranching complex > component ISA1 (1); Carbohydrate metabolism > starch metabolism > biosynthesis > ISA1-ISA2 isoamylase-type starch debranching complex > component ISA2 (1)

Carbohydrate metabolism > starch metabolism > biosynthesis > ISA1-ISA2 isoamylase-type starch debranching complex > component ISA1 (1):
CARHR134850

Carbohydrate metabolism > starch metabolism > biosynthesis > ISA1-ISA2 isoamylase-type starch debranching complex > component ISA2 (1):
CARHR002620
